Organism: Elaeis guineensis
Source: MapMan bin assignment (PLAZA 5.0)

Genes assigned to this bin (2):
- p5.00_sc00031_p0021
- p5.00_sc00054_p0053

MapMan bin: Protein biosynthesis > mRNA quality control > Exon Junction complex (EJC) > peripheral components > component ACINUS
Identifier: 17.3.1.2.4
Parent bin: Protein biosynthesis > mRNA quality control > Exon Junction complex (EJC) > peripheral components
